UDP-alpha-D-glucuronate biosynthesis in Durio zibethinus

Class: Nucleotide-sugar biosynthesis. Proteins placed by automatic annotation (unreviewed entries).

Sub-pathway: UDP-alpha-D-glucuronate from UDP-alpha-D-glucose
Step 1 of 1: UDP-glucose 6-dehydrogenase (EC 1.1.1.22). Genes: LOC111287918 (A0A6P5Y1M7), LOC111299654 (A0A6P5ZCZ2), LOC111312708 (A0A6P6AVW5), LOC111316736 (A0A6P6BBW1)
  UDP-alpha-D-glucose + 2 NAD(+) + H2O = UDP-alpha-D-glucuronate + 2 NADH + 3 H(+) [RHEA:23596]

Not placed at a step:
Other members. Genes: LOC111318273 (A0A6P6BI35)
